# beta-Alanine metabolism - Nostoc linckia
KEGG pathway nlk00410
Organism: Nostoc linckia (Prokaryotes > Bacteria > Cyanobacteriota > Nostoc)
Derived from the reference map by orthology, which does not show that the pathway is active here.
Only part of this genome's gene assignments is listed here.
Class: Metabolism > Metabolism of other amino acids

Reactions:
* L-Aspartate => beta-Alanine. L-Aspartate <=> beta-Alanine + CO2 (R00489, EC 4.1.1.15). Catalysed by glutamate decarboxylase: NIES25_01670.
* 3-Aminopropanal => beta-Alanine. 3-Aminopropanal + NAD+ + H2O <=> beta-Alanine + NADH + H+ (R00904, EC 1.2.1.3). Catalysed by aldehyde dehydrogenase (NAD+): NIES25_21780.
* 4-Aminobutyraldehyde => 4-Aminobutanoate. 4-Aminobutyraldehyde + NAD+ + H2O <=> 4-Aminobutanoate + NADH + H+ (R02549, EC 1.2.1.3). Catalysed by aldehyde dehydrogenase (NAD+): NIES25_21780.
